inosine-5'-phosphate biosynthesis II

Organism: Zea mays
Source: MaizeCyc Gramene table (computationally predicted pathway/genome database)

Steps:
1. 5-amino-1-(5-phospho-β-D-ribosyl)imidazole + CO2 <=> 2 H+ + 5-amino-1-(5-phospho-D-ribosyl)imidazole-4-carboxylate (EC 4.1.1.21; AIRCARBOXY-RXN)
   enzyme: Phosphoribosylaminoimidazole carboxylase, encoded by GBWI-73247
2. ATP + 5-amino-1-(5-phospho-D-ribosyl)imidazole-4-carboxylate + L-aspartate => H+ + ADP + phosphate + 5'-phosphoribosyl-4-(N-succinocarboxamide)-5-aminoimidazole (EC 6.3.2.6; SAICARSYN-RXN)
   enzyme: Phosphoribosylaminoimidazolesuccinocarboxamide synthase, encoded by GBWI-59413, GBWI-65551, GBWI-63074
3. 5'-phosphoribosyl-4-(N-succinocarboxamide)-5-aminoimidazole => fumarate + 5-amino-1-(5-phospho-D-ribosyl)imidazole-4-carboxamide (EC 4.3.2.2; AICARSYN-RXN)
   enzyme: Fumarate hydratase, encoded by GBWI-68983, GBWI-83630
   enzyme: Adenylosuccinate lyase, encoded by GBWI-53339, GBWI-83514
   enzyme: Argininosuccinate lyase, encoded by GBWI-53385
4. an N10-formyltetrahydrofolate + 5-amino-1-(5-phospho-D-ribosyl)imidazole-4-carboxamide => a tetrahydrofolate + 5-formamido-1-(5-phospho-D-ribosyl)-imidazole-4-carboxamide (EC 2.1.2.3; AICARTRANSFORM-RXN)
   enzyme: Phosphoribosylaminoimidazolecarboxamide formyltransferase, encoded by GBWI-49181
   enzyme: phosphoribosylaminoimidazolecarboxamide formyltransferase, encoded by GBWI-77785
5. 5-formamido-1-(5-phospho-D-ribosyl)-imidazole-4-carboxamide => IMP + H2O (EC 3.5.4.10; IMPCYCLOHYDROLASE-RXN)
   enzyme: Phosphoribosylaminoimidazolecarboxamide formyltransferase, encoded by GBWI-49181
   enzyme: IMP cyclohydrolase, encoded by GBWI-77785

Genes (11): GBWI-73247, GBWI-59413, GBWI-65551, GBWI-63074, GBWI-68983, GBWI-83630, GBWI-53339, GBWI-83514, GBWI-53385, GBWI-49181, GBWI-77785

Identifier: PWY-6124
Synonyms: IMP biosynthesis II
Pathway class: Inosine-5'-phosphate Biosynthesis
Part of: purine nucleotides de novo biosynthesis II
Linked pathways: 5-amino-1-(5-phospho-β-D-ribosyl)imidazole -> 5-Aminoimidazole Ribonucleotide Biosynthesis
Evidence in the reference record: computational

Summary (from the reference record of this pathway):
Summary from MetaCyc: De novo biosynthesis of purines starts with the synthesis of IMP, which can be converted to all other purines. In the bacterium Escherichia coli IMP is synthesized from 5-amino-1-(5-phospho-β-D-ribosyl)imidazole in 6 steps (see inosine-5'-phosphate biosynthesis I). In eukaryotes the pathway consists of only 5 steps. The difference is in the first two steps, which are replaced in eukaryotes with a single reaction. The first 3 steps of this pathway are catalyzed in the yeast Saccharomyces cerevisiae by individual enzymes, while the last two steps are catalyzed by a single multifunctional enzyme|. Saccharomyces cerevisiae possesses two isozymes of the multifunctional enzyme, encoded by the ADE16 and ADE17 genes. While these isozymes are indistinguishable with respect to activity, cellular location and subunit structure, they do differ in expression levels, and Ade17 is the major isozyme, accounting for approximately 90% activity[PMID 10877846, 9143321].
